A KEGG organism pathway
Organism: Xylanimonas cellulosilytica (Prokaryotes > Bacteria > Actinomycetota > Xylanimonas)
Derived from the reference map by orthology, which does not show that the pathway is active here.

Interactions and regulation (reference wiring, genes placed by orthology):
* Key: -> activation, -| inhibition, => induced expression, =| repressed expression, --- binding, -+- dissociation, ..> indirect effect, -/- lost interaction, ... state change.
* beta-Lactam antibiotics -| Xcel_1278 [ftsI]
* beta-Lactam antibiotics -> Xcel_0952 [oppA] group (Xcel_0952 [oppA], Xcel_1851 [oppA], Xcel_0953 [oppB], Xcel_1850 [oppB], Xcel_0954 [oppC], Xcel_1849 [oppC], Xcel_0955 [oppD], Xcel_1848 [oppD], Xcel_0956 [oppF], Xcel_1847 [oppF]) (indirect effect)
* Xcel_0952 [oppA] group -> Xcel_0110 [nagZ] (indirect effect)

Genes:
* Xcel_0110: Beta-N-acetylhexosaminidase [K01207; EC 3.2.1.52]
* Xcel_0952: 4-phytase [K15580]
* Xcel_1851: 4-phytase [K15580]
* Xcel_0953: binding-protein-dependent transport systems inner membrane component [K15581]
* Xcel_1850: binding-protein-dependent transport systems inner membrane component [K15581]
* Xcel_0954: binding-protein-dependent transport systems inner membrane component [K15582]
* Xcel_1849: binding-protein-dependent transport systems inner membrane component [K15582]
* Xcel_0955: oligopeptide/dipeptide ABC transporter, ATPase subunit [K15583]
* Xcel_1848: oligopeptide/dipeptide ABC transporter, ATPase subunit [K15583]
* Xcel_0956: oligopeptide/dipeptide ABC transporter, ATPase subunit [K10823]
* Xcel_1847: ABC transporter related protein [K10823]
* Xcel_1278: Peptidoglycan glycosyltransferase [K03587; EC 3.4.16.4]

This pathway is beta-Lactam resistance - Xylanimonas cellulosilytica.
KEGG pathway xce01501
Class: Human Diseases > Drug resistance: antimicrobial
